Pathway: Arginine biosynthesis - Azospirillum thermophilum
KEGG pathway azz00220
Organism: Azospirillum thermophilum (Prokaryotes > Bacteria > Alphaproteobacteria > Azospirillum)
Genes are placed on KEGG's reference pathway by orthology. The organism may not use every step.
Class: Metabolism > Amino acid metabolism

## Ornithine biosynthesis, glutamate => ornithine (module M00028, complete in this genome)
1. L-Glutamate => N-Acetyl-L-glutamate. Acetyl-CoA + L-Glutamate <=> CoA + N-Acetyl-L-glutamate (R00259, EC 2.3.1.1). Catalysed by glutamate N-acetyltransferase / amino-acid N-acetyltransferase: DEW08_06265.
2. N-Acetyl-L-glutamate => N-Acetyl-L-glutamate 5-phosphate. ATP + N-Acetyl-L-glutamate <=> ADP + N-Acetyl-L-glutamate 5-phosphate (R02649, EC 2.7.2.8). Catalysed by acetylglutamate kinase: argB (DEW08_08960).
3. N-Acetyl-L-glutamate 5-phosphate => N-Acetyl-L-glutamate 5-semialdehyde. N-Acetyl-L-glutamate 5-semialdehyde + Orthophosphate + NADP+ <=> N-Acetyl-L-glutamate 5-phosphate + NADPH + H+ (R03443, EC 1.2.1.38). Catalysed by N-acetyl-gamma-glutamyl-phosphate reductase: DEW08_14250.
4. N-Acetyl-L-glutamate 5-semialdehyde => N-Acetylornithine. N-Acetylornithine + 2-Oxoglutarate <=> N-Acetyl-L-glutamate 5-semialdehyde + L-Glutamate (R02283, EC 2.6.1.11). Catalysed by acetylornithine/N-succinyldiaminopimelate aminotransferase: DEW08_08170.
5. N-Acetylornithine <=> L-Ornithine. N-Acetylornithine + L-Glutamate <=> L-Ornithine + N-Acetyl-L-glutamate (R02282, EC 2.3.1.35). Catalysed by glutamate N-acetyltransferase / amino-acid N-acetyltransferase: DEW08_06265.

## Arginine biosynthesis, ornithine => arginine (module M00844, complete in this genome)
1. Carbamoyl phosphate + L-Ornithine => L-Citrulline. Carbamoyl phosphate + L-Ornithine <=> Orthophosphate + L-Citrulline (R01398, EC 2.1.3.3). Catalysed by ornithine carbamoyltransferase: argF (DEW08_08175).
2. L-Citrulline + L-Aspartate => N-(L-Arginino)succinate. ATP + L-Citrulline + L-Aspartate <=> AMP + Diphosphate + N-(L-Arginino)succinate (R01954, EC 6.3.4.5). Catalysed by argininosuccinate synthase: DEW08_17825.
3. N-(L-Arginino)succinate => L-Arginine + Fumarate. N-(L-Arginino)succinate <=> Fumarate + L-Arginine (R01086, EC 4.3.2.1). Catalysed by argininosuccinate lyase: argH (DEW08_23325).

## Ornithine-ammonia cycle (module M00978, partly present)
1. Ammonia => L-Glutamine. ATP + L-Glutamate + Ammonia <=> ADP + Orthophosphate + L-Glutamine (R00253, EC 6.3.1.2). Catalysed by glutamine synthetase: DEW08_22260.
2. L-Glutamine => Carbamoyl phosphate. 2 ATP + L-Glutamine + HCO3- + H2O <=> 2 ADP + Orthophosphate + L-Glutamate + Carbamoyl phosphate (R00575, EC 6.3.5.5). Catalysed by carbamoyl-phosphate synthase large subunit: DEW08_16260.
3. Carbamoyl phosphate => L-Citrulline. Reaction R01398 (argF), as in step 1 of module M00844.
4. L-Citrulline => N-(L-Arginino)succinate. Reaction R01954 (DEW08_17825), as in step 2 of module M00844.
5. N-(L-Arginino)succinate => L-Arginine. Reaction R01086 (argH), as in step 3 of module M00844.
6. L-Arginine => CO2 + Ammonia. Reaction R13308. No gene is listed for this step.

## Further reactions
  L-Arginine => L-Ornithine + Urea. L-Arginine + H2O <=> L-Ornithine + Urea (R00551, EC 3.5.3.1). Catalysed by arginase: rocF (DEW08_26480).
  L-Glutamate <=> Ammonia. L-Glutamate + NAD+ + H2O <=> 2-Oxoglutarate + Ammonia + NADH + H+ (R00243, EC 1.4.1.2). Catalysed by glutamate dehydrogenase: DEW08_26465.
  L-Glutamine => Ammonia. L-Glutamine + H2O <=> L-Glutamate + Ammonia (R00256, EC 3.5.1.2, 6.3.5.5). Catalysed by carbamoyl-phosphate synthase large subunit: DEW08_16260; phosphoribosylformylglycinamidine synthase subunit PurQ / glutaminase: DEW08_15065.
  Urea => Ammonia + HCO3-. Urea + 2 H2O <=> HCO3- + 2 Ammonia (R13420, EC 3.5.1.5). Catalysed by urease subunit alpha: ureC (DEW08_11830); urease subunit beta: DEW08_11825; urease subunit gamma: DEW08_11820.
  2-Oxoglutarate => L-Glutamate. L-Aspartate + 2-Oxoglutarate <=> Oxaloacetate + L-Glutamate (R00355, EC 2.6.1.1). Catalysed by aspartate aminotransferase: DEW08_16340.

## Modules complete in this genome
  Ornithine biosynthesis, glutamate => ornithine (M00028)
  Arginine biosynthesis, ornithine => arginine (M00844)
